A KEGG organism pathway
Organism: Gymnogyps californianus (California condor) (Eukaryotes > Animals > Birds > Accipitriformes)
Derived from the reference map by orthology, which does not show that the pathway is active here.

## Reaction sequence 1
1. beta-D-Glucose 6-phosphate => D-Glucono-1,5-lactone 6-phosphate. beta-D-Glucose 6-phosphate + NADP+ <=> D-Glucono-1,5-lactone 6-phosphate + NADPH + H+ (R02736, EC 1.1.1.363, 1.1.1.49). Catalysed by hexose-6-phosphate dehydrogenase: H6PD (127024816).
2. D-Glucono-1,5-lactone 6-phosphate => 6-Phospho-D-gluconate. D-Glucono-1,5-lactone 6-phosphate + H2O <=> 6-Phospho-D-gluconate (R02035, EC 3.1.1.31). Catalysed by 6-phosphogluconolactonase: PGLS (127028734); hexose-6-phosphate dehydrogenase: H6PD.
3. 6-Phospho-D-gluconate => D-Ribulose 5-phosphate. 6-Phospho-D-gluconate + NADP+ <=> D-Ribulose 5-phosphate + CO2 + NADPH + H+ (R01528, EC 1.1.1.44). Catalysed by 6-phosphogluconate dehydrogenase: PGD (127024721). Alternatively: 6-Phospho-D-gluconate + NAD+ <=> D-Ribulose 5-phosphate + CO2 + NADH + H+ (R10221, EC 1.1.1.343). Catalysed by 6-phosphogluconate dehydrogenase: PGD.
4. D-Ribulose 5-phosphate <=> D-Xylulose 5-phosphate (R01529, EC 5.1.3.1). Catalysed by ribulose-phosphate 3-epimerase: RPE (127018737).
5. From the product of step 3: D-Ribulose 5-phosphate <=> D-Ribose 5-phosphate. D-Ribose 5-phosphate <=> D-Ribulose 5-phosphate (R01056, EC 5.3.1.6). Catalysed by ribose 5-phosphate isomerase A: RPIA (127015765).
6. D-Ribose 5-phosphate + D-Xylulose 5-phosphate <=> Sedoheptulose 7-phosphate + D-Glyceraldehyde 3-phosphate. Sedoheptulose 7-phosphate + D-Glyceraldehyde 3-phosphate <=> D-Ribose 5-phosphate + D-Xylulose 5-phosphate (R01641, EC 2.2.1.1). Catalysed by transketolase: TKT (127021731).
7. Sedoheptulose 7-phosphate + D-Glyceraldehyde 3-phosphate <=> D-Erythrose 4-phosphate + D-Fructose 6-phosphate (R08575, EC 2.2.1.2). Catalysed by transaldolase: TALDO1 (127017081).
8. D-Erythrose 4-phosphate + D-Xylulose 5-phosphate <=> D-Fructose 6-phosphate + D-Glyceraldehyde 3-phosphate. D-Fructose 6-phosphate + D-Glyceraldehyde 3-phosphate <=> D-Erythrose 4-phosphate + D-Xylulose 5-phosphate (R01067, EC 2.2.1.1). Catalysed by transketolase: TKT.
9. D-Fructose 6-phosphate <=> alpha-D-Glucose 6-phosphate. alpha-D-Glucose 6-phosphate <=> D-Fructose 6-phosphate (R13199, EC 5.3.1.9). Catalysed by glucose-6-phosphate isomerase: GPI (127021155).
10. alpha-D-Glucose 6-phosphate <=> beta-D-Glucose 6-phosphate (R02739, EC 5.3.1.9). Catalysed by glucose-6-phosphate isomerase: GPI.

## Further reactions
* D-Fructose 6-phosphate => D-Fructose 1,6-bisphosphate. ATP + D-Fructose 6-phosphate <=> ADP + D-Fructose 1,6-bisphosphate (R00756, EC 2.7.1.11). Catalysed by 6-phosphofructokinase 1: PFKP (127013795), PFKL (127019957).
* D-Fructose 1,6-bisphosphate <=> D-Glyceraldehyde 3-phosphate. D-Fructose 1,6-bisphosphate <=> Glycerone phosphate + D-Glyceraldehyde 3-phosphate (R01068, EC 4.1.2.13). Catalysed by fructose-bisphosphate aldolase, class I: ALDOB (127027335).
* D-Ribose 5-phosphate <=> 5-Phospho-alpha-D-ribose 1-diphosphate. ATP + D-Ribose 5-phosphate <=> AMP + 5-Phospho-alpha-D-ribose 1-diphosphate (R01049, EC 2.7.6.1). Catalysed by ribose-phosphate pyrophosphokinase: PRPS2 (127017792), PRPS1 (127019617).
* D-Fructose 1,6-bisphosphate => D-Fructose 6-phosphate. D-Fructose 1,6-bisphosphate + H2O <=> D-Fructose 6-phosphate + Orthophosphate (R00762, EC 3.1.3.11). Catalysed by fructose-1,6-bisphosphatase I: 127027388, 127027535.
* alpha-D-Glucose 6-phosphate <=> beta-D-Fructose 6-phosphate (R02740, EC 5.3.1.9). Catalysed by glucose-6-phosphate isomerase: GPI.
* D-Gluconic acid => 6-Phospho-D-gluconate. ATP + D-Gluconic acid <=> ADP + 6-Phospho-D-gluconate (R01737, EC 2.7.1.12). Catalysed by gluconokinase: IDNK (127027317).
* D-Glycerate => 2-Phospho-D-glycerate. D-Glycerate + ATP <=> 2-Phospho-D-glycerate + ADP (R08572, EC 2.7.1.165). Catalysed by glycerate 2-kinase: GLYCTK (127021599).
* D-Glucono-1,5-lactone => D-Gluconic acid. D-Glucono-1,5-lactone + H2O <=> D-Gluconic acid (R01519, EC 3.1.1.17). Catalysed by gluconolactonase: 127020011, 127024700.
* D-Ribose <=> D-Ribose 5-phosphate. ATP + D-Ribose <=> ADP + D-Ribose 5-phosphate (R01051, EC 2.7.1.15). Catalysed by ribokinase: RBKS (127014888).
* alpha-D-Ribose 1-phosphate <=> D-Ribose 5-phosphate (R01057, EC 5.4.2.2, 5.4.2.7). Catalysed by phosphoglucomutase: PGM1 (127018900); phosphoglucomutase / phosphopentomutase: PGM2 (127015755).
* Sedoheptulose => Sedoheptulose 7-phosphate. ATP + Sedoheptulose <=> ADP + Sedoheptulose 7-phosphate (R01844, EC 2.7.1.14). Catalysed by sedoheptulokinase: SHPK (127024260).
* 2-Deoxy-D-ribose 1-phosphate <=> 2-Deoxy-D-ribose 5-phosphate (R02749, EC 5.4.2.7). Catalysed by phosphoglucomutase / phosphopentomutase: PGM2.
* 2-Deoxy-D-ribose 5-phosphate <=> D-Glyceraldehyde 3-phosphate. 2-Deoxy-D-ribose 5-phosphate <=> D-Glyceraldehyde 3-phosphate + Acetaldehyde (R01066, EC 4.1.2.4). Catalysed by deoxyribose-phosphate aldolase: DERA (127022879).
* Deoxyribose <=> 2-Deoxy-D-ribose 5-phosphate. 2-Deoxy-D-ribose 5-phosphate + ADP <=> Deoxyribose + ATP (R02750, EC 2.7.1.15). Catalysed by ribokinase: RBKS.

## Compounds on the reference map, across all species
Pyruvate; D-Glucose; D-Fructose 6-phosphate; D-Ribose 5-phosphate; D-Glyceraldehyde 3-phosphate; 5-Phospho-alpha-D-ribose 1-diphosphate; D-Ribose; 3-Phospho-D-glycerate; D-Glucono-1,5-lactone; D-Ribulose 5-phosphate; 2-Dehydro-3-deoxy-D-gluconate; beta-D-Glucose; D-Xylulose 5-phosphate; D-Gluconic acid; D-Glycerate; D-Erythrose 4-phosphate; 6-Phospho-D-gluconate; D-Fructose 1,6-bisphosphate; D-Glyceraldehyde; alpha-D-Ribose 1-phosphate; 2-Phospho-D-glycerate; alpha-D-Glucose 6-phosphate; 2-Deoxy-D-ribose 1-phosphate; 2-Deoxy-D-ribose 5-phosphate; D-Ribose 1,5-bisphosphate; beta-D-Glucose 6-phosphate; D-Ribulose 1,5-bisphosphate; 6-Phospho-2-dehydro-D-gluconate; D-Glucono-1,5-lactone 6-phosphate; Deoxyribose; Sedoheptulose; 2-Amino-2-deoxy-D-gluconate; 2-Dehydro-3-deoxy-6-phospho-D-gluconate; Sedoheptulose 7-phosphate; D-arabino-Hex-3-ulose 6-phosphate; 2-Keto-D-gluconic acid; D-Glucosaminate-6-phosphate

Name of this pathway: Pentose phosphate pathway - Gymnogyps californianus (California condor)
KEGG pathway gcl00030
Class: Metabolism > Carbohydrate metabolism

The pentose phosphate pathway is a process of glucose turnover that produces NADPH as reducing equivalents and pentoses as essential parts of nucleotides. There are two different phases in the pathway. One is irreversible oxidative phase in which glucose-6P is converted to ribulose-5P by oxidative decarboxylation, and NADPH is generated. The other is reversible non-oxidative phase in which phosphorylated sugars are interconverted to generate xylulose-5P, ribulose-5P, and ribose-5P. Phosphoribosyl pyrophosphate (PRPP) formed from ribose-5P is an activated compound used in the biosynthesis of histidine and purine/pyrimidine nucleotides. This pathway map also shows the Entner-Doudoroff pathway where 6-P-gluconate is dehydrated and then cleaved into pyruvate and glyceraldehyde-3P.

## Modules complete in this genome
* Pentose phosphate pathway (Pentose phosphate cycle) (M00004)
* PRPP biosynthesis, ribose-5P => PRPP (M00005)
* Pentose phosphate pathway, oxidative phase, glucose-6P => ribulose-5P (M00006)
* Pentose phosphate pathway, non-oxidative phase, fructose-6P => ribose-5P (M00007)

## Related pathways
* Glycolysis / Gluconeogenesis; Pentose and glucuronate interconversions; Galactose metabolism; Purine metabolism; Pyrimidine metabolism; Histidine metabolism; Glyoxylate and dicarboxylate metabolism; Vitamin B6 metabolism
